UDP-4-deoxy-4-formamido-beta-L-arabinose biosynthesis in Xenorhabdus stockiae

Class: Nucleotide-sugar biosynthesis. Proteins placed by automatic annotation (unreviewed entries).

Sub-pathway: UDP-4-deoxy-4-formamido-beta-L-arabinose from UDP-alpha-D-glucuronate
Step 1 of 3: UDP-glucuronic acid oxidase (UDP-4-keto-hexauronic acid decarboxylating) (EC 1.1.1.305); UDP-4-amino-4-deoxy-L-arabinose formyltransferase (EC 2.1.2.13). Genes: arnA (Xsto_00725, A0A2D0KUS4)
  UDP-alpha-D-glucuronate + NAD(+) = UDP-beta-L-threo-pentopyranos-4-ulose + CO2 + NADH [RHEA:24702]
  UDP-4-amino-4-deoxy-beta-L-arabinose + (6R)-10-formyltetrahydrofolate = UDP-4-deoxy-4-formamido-beta-L-arabinose + (6S)-5,6,7,8-tetrahydrofolate + H(+) [RHEA:24706]
Step 2 of 3: UDP-4-amino-4-deoxy-L-arabinose aminotransferase (EC 2.6.1.87). Genes: arnB (Xsto_00727, A0A2D0KV10)
  UDP-4-amino-4-deoxy-beta-L-arabinose + 2-oxoglutarate = UDP-beta-L-threo-pentopyranos-4-ulose + L-glutamate [RHEA:24710]
